Coenzyme A biosynthesis in Corynebacterium renale

Class: Cofactor biosynthesis. Proteins placed by automatic annotation (unreviewed entries).

Sub-pathway: CoA from (R)-pantothenate
Step 1 of 5: pantothenate kinase (EC 2.7.1.33). Genes: coaA (ATK06_2156, A0A2A9DR08)
  (R)-pantothenate + ATP = (R)-4'-phosphopantothenate + ADP + H(+) [RHEA:16373]
Step 3 of 5: phosphopantothenoylcysteine decarboxylase (EC 4.1.1.36); phosphopantothenate--cysteine ligase (CTP) (EC 6.3.2.5). Genes: coaBC (ATK06_1772, A0A2A9DPY2)
  N-[(R)-4-phosphopantothenoyl]-L-cysteine + H(+) = (R)-4'-phosphopantetheine + CO2 [RHEA:16793]
  (R)-4'-phosphopantothenate + L-cysteine + CTP = N-[(R)-4-phosphopantothenoyl]-L-cysteine + CMP + diphosphate + H(+) [RHEA:19397]
Step 4 of 5: pantetheine-phosphate adenylyltransferase (EC 2.7.7.3). Genes: coaD (ATK06_1947, A0A2A9DR06)
  (R)-4'-phosphopantetheine + ATP + H(+) = 3'-dephospho-CoA + diphosphate [RHEA:19801]
Step 5 of 5: dephospho-CoA kinase (EC 2.7.1.24). Genes: coaE (ATK06_1933, A0A2A9DSB7)
  3'-dephospho-CoA + ATP = ADP + CoA + H(+) [RHEA:18245]
